Phytoene biosynthesis in Nocardia mexicana

Class: Carotenoid biosynthesis. Proteins placed by automatic annotation (unreviewed entries).

Other members. Genes: DFR68_106316 (A0A370H2Q9), DFR68_103781 (A0A370H9Q7)
